A KEGG organism pathway
Organism: Micropterus salmoides (largemouth bass) (Eukaryotes > Animals > Fishes > other Teleostei)
Projected from a reference pathway through KEGG orthologs, so not all of it need apply to this organism.

Genes
ide (119917161): insulin-degrading enzyme isoform X1 [K01408; EC 3.4.24.56]
119905744: tumor necrosis factor receptor superfamily member 14 [K05152]
119905745: tumor necrosis factor receptor superfamily member 14 [K05152]
119905746: tumor necrosis factor receptor superfamily member 14 [K05152]
119905747: tumor necrosis factor receptor superfamily member 14 [K05152]
119906018: tumor necrosis factor receptor superfamily member 14 [K05152]
nectin1b (119882315): nectin cell adhesion molecule 1b isoform X1 [K06081]
119896043: nectin-1-like [K06081]
si:ch211-214p13.3 (119904200): nectin-1 isoform X1 [K06081]
itga5 (119905181): integrin alpha-5 [K06484]
119892793: integrin beta-3-like [K06493]
119916149: integrin beta-3-like [K06493]
119897390: nectin-2-like isoform X1 [K06531]
pvrl2l (119906980): PVR cell adhesion molecule related 2 like isoform X1 [K06531]
igf2r (119909163): cation-independent mannose-6-phosphate receptor [K06564]

This pathway is Virion - Herpesvirus - Micropterus salmoides (largemouth bass).
KEGG pathway msam03266
Class: Genetic Information Processing > Information processing in viruses
